ROS detoxification in Enterococcus faecalis ERR1203927
Subsystem of AGORA2 Enterococcus faecalis ERR1203927, a genome-scale metabolic model of Enterococcus faecalis ERR1203927, version 2.01. It holds 3 reactions and 4 genes.

1. Superoxide Dismutase (SPODM), EC 1.15.1.1
   2 proton + 2 superoxide -> Hydrogen peroxide + O2  (cytosol)
   Genes: ERR1203927.contigs.RAST.CDS.1492

2. hydrogen peroxide reductase (thioredoxin) (THIORDXi), EC 1.11.1.7
   Hydrogen peroxide + Reduced thioredoxin -> 2 Water + Oxidized thioredoxin  (cytosol)
   Genes: ERR1203927.contigs.RAST.CDS.172

3. Hydrogen-Peroxide:Hydrogen-Peroxide Oxidoreductase Ec:1.11.1.6 (r0010)
   2 Hydrogen peroxide -> 2 Water + O2  (cytosol)
   Genes: ERR1203927.contigs.RAST.CDS.784 or ERR1203927.contigs.RAST.CDS.783